A KEGG organism pathway
Organism: Swingsia samuiensis (Prokaryotes > Bacteria > Alphaproteobacteria > Swingsia)
Projected from a reference pathway through KEGG orthologs, so not all of it need apply to this organism.

## Reactions
* UDP-glucose <=> UDP-glucuronate. UDP-glucose + H2O + 2 NAD+ <=> UDP-glucuronate + 2 NADH + 2 H+ (R00286, EC 1.1.1.22). Catalysed by UDPglucose 6-dehydrogenase: E3D00_04010.
* D-Xylulose <=> D-Xylulose 5-phosphate. ATP + D-Xylulose <=> ADP + D-Xylulose 5-phosphate (R01639, EC 2.7.1.17). Catalysed by xylulokinase: xylB (E3D00_10020).
* Pectate => Digalacturonate. Pectate + H2O <=> Digalacturonate + Pectate (R02360, EC 3.2.1.15). Catalysed by polygalacturonase: E3D00_01020.
* D-Glucose 1-phosphate => UDP-glucose. UTP + D-Glucose 1-phosphate <=> Diphosphate + UDP-glucose (R00289, EC 2.7.7.9). Catalysed by UTP--glucose-1-phosphate uridylyltransferase: galU (E3D00_00230).
* D-Xylonolactone <=> D-Xylonate. D-Xylonolactone + H2O <=> D-Xylonate (R02427, EC 3.1.1.110). Catalysed by xylono-1,5-lactonase: E3D00_07980.
* Pectate => D-Galacturonate. Pectate + H2O <=> D-Galacturonate + Pectate (R01982, EC 3.2.1.15). Catalysed by polygalacturonase: E3D00_01020.
* D-Ribulose 5-phosphate <=> D-Xylulose 5-phosphate (R01529, EC 5.1.3.1). Catalysed by ribulose-phosphate 3-epimerase: E3D00_05875.

The pathway described above: Pentose and glucuronate interconversions - Swingsia samuiensis
KEGG pathway ssam00040
Class: Metabolism > Carbohydrate metabolism
